Thiamine diphosphate biosynthesis in Aquimarina algicola

Class: Cofactor biosynthesis. Proteins placed by automatic annotation (unreviewed entries).

Sub-pathway: thiamine phosphate from 4-amino-2-methyl-5-diphosphomethylpyrimidine and 4-methyl-5-(2-phosphoethyl)-thiazole
Step 1 of 1: thiamine phosphate synthase (EC 2.5.1.3). Genes: thiE (FHK87_08255, A0A504JA90)
  2-[(2R,5Z)-2-carboxy-4-methylthiazol-5(2H)-ylidene]ethyl phosphate + 4-amino-2-methyl-5-(diphosphooxymethyl)pyrimidine + 2 H(+) = thiamine phosphate + CO2 + diphosphate [RHEA:47844]
  4-methyl-5-(2-phosphooxyethyl)-thiazole + 4-amino-2-methyl-5-(diphosphooxymethyl)pyrimidine + H(+) = thiamine phosphate + diphosphate [RHEA:22328]
  2-(2-carboxy-4-methylthiazol-5-yl)ethyl phosphate + 4-amino-2-methyl-5-(diphosphooxymethyl)pyrimidine + 2 H(+) = thiamine phosphate + CO2 + diphosphate [RHEA:47848]

Sub-pathway: thiamine diphosphate from thiamine phosphate
Step 1 of 1: thiamine-phosphate kinase (EC 2.7.4.16). Genes: thiL (FHK87_09480, A0A504JAU6)
  thiamine phosphate + ATP = thiamine diphosphate + ADP [RHEA:15913]

Not placed at a step:
Member: phosphomethylpyrimidine synthase (EC 4.1.99.17). Genes: thiC (FHK87_08270, A0A504J9L3)
  5-amino-1-(5-phospho-beta-D-ribosyl)imidazole + S-adenosyl-L-methionine = 4-amino-2-methyl-5-(phosphooxymethyl)pyrimidine + CO + 5'-deoxyadenosine + formate + L-methionine + 3 H(+) [RHEA:24840]
Member: thiazole synthase (EC 2.8.1.10). Genes: thiG (FHK87_08250, A0A504JIW9)
  [ThiS sulfur-carrier protein]-C-terminal-Gly-aminoethanethioate + 2-iminoacetate + 1-deoxy-D-xylulose 5-phosphate = [ThiS sulfur-carrier protein]-C-terminal Gly-Gly + 2-[(2R,5Z)-2-carboxy-4-methylthiazol-5(2H)-ylidene]ethyl phosphate + 2 H2O + H(+) [RHEA:26297]
